# Cell cycle organisation > organelle division > plastid division > plastid-nucleoid partitioning factor (YLMG1)

Organism: Triticum dicoccoides
Source: MapMan bin assignment (PLAZA 5.0)

Genes assigned to this bin (2):
- TRIDC2AG026780
- TRIDC2BG031240

Identifier: 13.6.1.6
Parent bin: Cell cycle organisation > organelle division > plastid division
